Phospholipid metabolism in Paraplanobispora siamensis

Class: Lipid metabolism. Proteins placed by automatic annotation (unreviewed entries).

Member: acyl phosphate:glycerol-3-phosphate acyltransferase (EC 2.3.1.275). Genes: plsY (Psi01_33490, A0A8J3WJA2)
  an acyl phosphate + sn-glycerol 3-phosphate = a 1-acyl-sn-glycero-3-phosphate + phosphate [RHEA:34075]
Member: phosphate acyltransferase (EC 2.3.1.274). Genes: plsX_2 (Psi01_81370, A0A8J3SNL5), plsX_1 (Psi01_33470, A0A8J3WLN6)
  a fatty acyl-[ACP] + phosphate = an acyl phosphate + holo-[ACP] [RHEA:42292]
Other members. Genes: pgsA (Psi01_26460, A0A8J3SG85), Psi01_61950 (A0A8J3SLU7)
